Clusters of the STRING functional association network
Organism: Gossypium raimondii

Mixed, incl. Protein of unknown function DUF594, and Domain unknown function DUF295: A0A0D2PBS9, A0A0D2QDM3, A0A0D2QJK3, A0A0D2QRH8, A0A0D2QSW0, A0A0D2R0M1, A0A0D2RF81, A0A0D2RX54, A0A0D2SGI3, A0A0D2SM39, A0A0D2SSU1, A0A0D2T3G9, A0A0D2TBK5, A0A0D2TIZ0, A0A0D2TW15, A0A0D2TX73, A0A0D2UW65, A0A0D2UZ25, A0A0D2V9H6, A0A0D2VSX3, A0A0D2VVP4
Mixed, incl. Protein of unknown function DUF594, and Anaerobic respiration: A0A0D2PBS9, A0A0D2QJK3, A0A0D2QRH8, A0A0D2QSW0, A0A0D2R0M1, A0A0D2RF81, A0A0D2RX54, A0A0D2SGI3, A0A0D2T3G9, A0A0D2TBK5, A0A0D2TIZ0, A0A0D2TW15, A0A0D2TX73, A0A0D2UZ25, A0A0D2V9H6, A0A0D2VVP4
Mixed, incl. Protein of unknown function DUF594, and Anaerobic respiration: A0A0D2PBS9, A0A0D2QRH8, A0A0D2QSW0, A0A0D2R0M1, A0A0D2RX54, A0A0D2T3G9, A0A0D2TBK5, A0A0D2TIZ0, A0A0D2TW15, A0A0D2TX73, A0A0D2VVP4
Anaerobic respiration, and Rx, N-terminal: A0A0D2QSW0, A0A0D2RX54, A0A0D2TBK5, A0A0D2TW15, A0A0D2TX73
Domain of unknown function DUF4220, and Protein of unknown function (DUF1639): A0A0D2QGU2, A0A0D2S1P0, A0A0D2SU99, A0A0D2UY90, A0A0D2UZ27
Mostly uncharacterized, incl. At3g27210-like, and Sphingoid catabolic process: A0A0D2M6I4, A0A0D2PHF7, A0A0D2Q8W2, A0A0D2QYH9, A0A0D2RNM1, A0A0D2RPW9, A0A0D2RSB1, A0A0D2RTT4, A0A0D2SKX7, A0A0D2SZY0, A0A0D2T8G1, A0A0D2TPH9, A0A0D2USH4, A0A0D2VXC4
Mixed, incl. At3g27210-like, and Sphingoid catabolic process: A0A0D2M6I4, A0A0D2PHF7, A0A0D2Q8W2, A0A0D2RPW9, A0A0D2SKX7, A0A0D2T8G1, A0A0D2TPH9, A0A0D2VXC4
Mixed, incl. F-box associated, and Protein BPS1, chloroplastic: A0A0D2RNM1, A0A0D2RSB1, A0A0D2RTT4, A0A0D2SZY0, A0A0D2USH4
Mixed, incl. DNA replication termination, and Protein of unknown function DUF594: A0A0D2Q1Q1, A0A0D2RZB9, A0A0D2T4W8, A0A0D2T4Y5, A0A0D2TP05, A0A0D2UQW8
Mixed, incl. Protein of unknown function DUF594, and Powdery mildew resistance protein, RPW8 domain: A0A0D2M9A5, A0A0D2MQI9, A0A0D2N7K7, A0A0D2P8K3, A0A0D2PHX0, A0A0D2PMG2, A0A0D2PRD8, A0A0D2PZW4, A0A0D2Q141, A0A0D2Q5I6, A0A0D2QT82, A0A0D2R283, A0A0D2R2T1, A0A0D2R2U6, A0A0D2R4J3, A0A0D2R8T4, A0A0D2RDJ6, A0A0D2S3S3, A0A0D2S9A3, A0A0D2SHD8, A0A0D2SIP6, A0A0D2SUD4, A0A0D2T5W1, A0A0D2TC39, A0A0D2TPQ4, A0A0D2TT36, A0A0D2U7N5, A0A0D2UKB2, A0A0D2V9W5, A0A0D2VYE3, A0A0D2W9I6
Mixed, incl. Protein of unknown function DUF594, and Arabidopsis broad-spectrum mildew resistance protein RPW8: A0A0D2N7K7, A0A0D2P8K3, A0A0D2PHX0, A0A0D2PMG2, A0A0D2PRD8, A0A0D2PZW4, A0A0D2Q5I6, A0A0D2QT82, A0A0D2R283, A0A0D2R2T1, A0A0D2R2U6, A0A0D2R8T4, A0A0D2S9A3, A0A0D2SHD8, A0A0D2T5W1, A0A0D2TC39, A0A0D2TPQ4, A0A0D2U7N5
Mixed, incl. Proline-rich nuclear receptor coactivator motif, and Protein of unknown function DUF594: A0A0D2P8K3, A0A0D2PHX0, A0A0D2PMG2, A0A0D2PRD8, A0A0D2Q5I6, A0A0D2QT82, A0A0D2R283, A0A0D2T5W1, A0A0D2TC39, A0A0D2TPQ4, A0A0D2U7N5
Mixed, incl. Proline-rich nuclear receptor coactivator motif, and Protein of unknown function DUF594: A0A0D2P8K3, A0A0D2PHX0, A0A0D2PRD8, A0A0D2TC39, A0A0D2TPQ4, A0A0D2U7N5
Mixed, incl. Arabidopsis broad-spectrum mildew resistance protein RPW8, and Proline-rich nuclear receptor coactivator motif: A0A0D2PMG2, A0A0D2Q5I6, A0A0D2QT82, A0A0D2R283, A0A0D2T5W1
Protein transport Sec61-beta/Sbh, and Protein translocase SecE domain superfamily: A0A0D2NZW8, A0A0D2PBF9, A0A0D2PHJ6, A0A0D2QPW2, A0A0D2QWI5, A0A0D2QXN7, A0A0D2T664, A0A0D2TL23, A0A0D2TTN0, A0A0D2TZR2, A0A0D2U752
Mixed, incl. BAG family molecular chaperone regulator 5/6/7/8, and Proline-rich nuclear receptor coactivator motif: A0A0D2RDJ6, A0A0D2S3S3, A0A0D2SIP6, A0A0D2UKB2, A0A0D2W9I6
Mostly uncharacterized, incl. Protein of unknown function DUF1262, and Negative regulation of endocytosis: A0A0D2MG41, A0A0D2MK08, A0A0D2NW46, A0A0D2NX26, A0A0D2PZT2, A0A0D2QFM4, A0A0D2QJ92, A0A0D2QU98, A0A0D2QUG9, A0A0D2QUS4, A0A0D2R3L6, A0A0D2REJ5, A0A0D2RK53, A0A0D2RLD0, A0A0D2RML9, A0A0D2RYP3, A0A0D2SED0, A0A0D2SFR1, A0A0D2SFX7, A0A0D2SH63, A0A0D2SJY5, A0A0D2SM40, A0A0D2SVY1, A0A0D2T7R3, A0A0D2TEF9, A0A0D2TGG0, A0A0D2TVZ5, A0A0D2TYU5, A0A0D2U7B6, A0A0D2V9W8, A0A0D2VAP1, B456_N000800
Mixed, incl. Negative regulation of endocytosis, and Protein of unknown function DUF1262: A0A0D2MG41, A0A0D2NW46, A0A0D2NX26, A0A0D2QJ92, A0A0D2QU98, A0A0D2QUS4, A0A0D2R3L6, A0A0D2REJ5, A0A0D2RK53, A0A0D2RLD0, A0A0D2RML9, A0A0D2RYP3, A0A0D2SED0, A0A0D2SJY5, A0A0D2SM40, A0A0D2T7R3, A0A0D2TGG0, A0A0D2TYU5, A0A0D2U7B6, A0A0D2V9W8, A0A0D2VAP1, B456_N000800
Mixed, incl. Negative regulation of endocytosis, and Protein of unknown function DUF1262: A0A0D2NW46, A0A0D2NX26, A0A0D2QU98, A0A0D2QUS4, A0A0D2R3L6, A0A0D2RK53, A0A0D2RLD0, A0A0D2RML9, A0A0D2RYP3, A0A0D2SED0, A0A0D2SM40, A0A0D2TGG0, A0A0D2TYU5, A0A0D2V9W8, B456_N000800
Sec61beta family, and Sec62/Sec63 complex: A0A0D2QPW2, A0A0D2QXN7, A0A0D2TTN0, A0A0D2TZR2, A0A0D2U752
Mixed, incl. Negative regulation of endocytosis, and Protein of unknown function DUF1262: A0A0D2NW46, A0A0D2QU98, A0A0D2QUS4, A0A0D2R3L6, A0A0D2RML9, A0A0D2RYP3, A0A0D2SED0, A0A0D2TGG0
Mixed, incl. Protein of unknown function DUF1262, and Protein TRACHEARY ELEMENT DIFFERENTIATION-RELATED 6/7: A0A0D2NX26, A0A0D2RLD0, A0A0D2SM40, A0A0D2TYU5, A0A0D2V9W8
Mixed, incl. Fusaric acid resistance protein-like, and Protein CHUP1-like: A0A0D2MG41, A0A0D2QJ92, A0A0D2REJ5, A0A0D2T7R3, A0A0D2U7B6
Mixed, incl. Protein of unknown function DUF1262, and CLAVATA3/ESR (CLE)-related protein 25/26: A0A0D2MK08, A0A0D2QFM4, A0A0D2QUG9, A0A0D2SFX7, A0A0D2SH63, A0A0D2TEF9
Mixed, incl. Terpene synthase, metal-binding domain, and Protein of unknown function (DUF2921): A0A0D2LRV8, A0A0D2M7Q8, A0A0D2NLB2, A0A0D2NLB7, A0A0D2NLB9, A0A0D2NYR2, A0A0D2P9Q9, A0A0D2PL09, A0A0D2PMN8, A0A0D2PRC4, A0A0D2PX46, A0A0D2Q2N8, A0A0D2Q7N8, A0A0D2QAI4, A0A0D2QG02, A0A0D2R5U1, A0A0D2RFK1, A0A0D2RNY7, A0A0D2RPS2, A0A0D2RPT6, A0A0D2RWL1, A0A0D2RZK3, A0A0D2S0T8, A0A0D2S3Q9, A0A0D2SA60, A0A0D2SCH8, A0A0D2SEE1, A0A0D2SEI1, A0A0D2SQ70, A0A0D2SRJ3, A0A0D2T1L0, A0A0D2T5U0, A0A0D2T6W4, A0A0D2T7B3, A0A0D2TDF9, A0A0D2TKH9, A0A0D2TXW5, A0A0D2TY00, A0A0D2TYW0, A0A0D2TYY9, A0A0D2U105, A0A0D2U1T9, A0A0D2U2L8, A0A0D2U9Q0, A0A0D2UNF8, A0A0D2UR83, A0A0D2UZ15, A0A0D2UZS7, A0A0D2UZT4, B456_N0168003
Mixed, incl. Terpene synthase, metal-binding domain, and Protein of unknown function (DUF2921): A0A0D2M7Q8, A0A0D2NLB7, A0A0D2NLB9, A0A0D2PL09, A0A0D2PMN8, A0A0D2PRC4, A0A0D2QAI4, A0A0D2QG02, A0A0D2R5U1, A0A0D2RFK1, A0A0D2RPS2, A0A0D2RPT6, A0A0D2RWL1, A0A0D2S3Q9, A0A0D2SCH8, A0A0D2SEE1, A0A0D2SEI1, A0A0D2SRJ3, A0A0D2T5U0, A0A0D2T6W4, A0A0D2T7B3, A0A0D2TDF9, A0A0D2TXW5, A0A0D2TY00, A0A0D2TYW0, A0A0D2TYY9, A0A0D2U105, A0A0D2U1T9, A0A0D2U2L8, A0A0D2U9Q0, A0A0D2UZ15, A0A0D2UZS7, A0A0D2UZT4, B456_N0168003
Mixed, incl. Terpene cyclase-like 1, C-terminal domain, and Protein of unknown function (DUF2921): A0A0D2M7Q8, A0A0D2NLB7, A0A0D2PL09, A0A0D2PMN8, A0A0D2PRC4, A0A0D2QAI4, A0A0D2QG02, A0A0D2R5U1, A0A0D2RFK1, A0A0D2RPT6, A0A0D2RWL1, A0A0D2S3Q9, A0A0D2SCH8, A0A0D2SEE1, A0A0D2SEI1, A0A0D2SRJ3, A0A0D2T5U0, A0A0D2T6W4, A0A0D2TXW5, A0A0D2TY00, A0A0D2TYW0, A0A0D2U105, A0A0D2U1T9, A0A0D2U2L8, A0A0D2U9Q0, A0A0D2UZ15, A0A0D2UZS7, A0A0D2UZT4, B456_N0168003
Mixed, incl. Protein of unknown function (DUF2921), and Terpene cyclase-like 1, C-terminal domain: A0A0D2M7Q8, A0A0D2PL09, A0A0D2PMN8, A0A0D2PRC4, A0A0D2QAI4, A0A0D2R5U1, A0A0D2RPT6, A0A0D2S3Q9, A0A0D2SCH8, A0A0D2SEI1, A0A0D2SRJ3, A0A0D2TXW5, A0A0D2TYW0, A0A0D2U105, A0A0D2U9Q0, A0A0D2UZS7, B456_N0168003
Mixed, incl. Protein of unknown function (DUF2921), and Ubiquitin system component CUE: A0A0D2M7Q8, A0A0D2PRC4, A0A0D2QAI4, A0A0D2R5U1, A0A0D2RPT6, A0A0D2S3Q9, A0A0D2SCH8, A0A0D2TXW5, A0A0D2TYW0, A0A0D2U9Q0, B456_N0168003
Mixed, incl. Protein of unknown function (DUF1677), and Protein of unknown function (DUF2921): A0A0D2M7Q8, A0A0D2PRC4, A0A0D2QAI4, A0A0D2SCH8, A0A0D2U9Q0
EGF domain, unclasssified subfamily, and Terpene cyclase-like 1, C-terminal domain: A0A0D2PL09, A0A0D2PMN8, A0A0D2SEI1, A0A0D2U105, A0A0D2UZS7
Uncharacterised protein family Ycf2, and Terpene cyclase-like 1, C-terminal domain: A0A0D2QG02, A0A0D2RFK1, A0A0D2RWL1, A0A0D2T5U0, A0A0D2UZT4
Protein of unknown function, DUF617, and Terpene synthase, metal-binding domain: A0A0D2NLB9, A0A0D2RPS2, A0A0D2T7B3, A0A0D2TDF9, A0A0D2TYY9
Mostly uncharacterized, incl. Spindle and kinetochore-associated protein 3, and Plant pleckstrin homology-like region: A0A0D2LRV8, A0A0D2NLB2, A0A0D2NYR2, A0A0D2P9Q9, A0A0D2PX46, A0A0D2Q2N8, A0A0D2Q7N8, A0A0D2RNY7, A0A0D2RZK3, A0A0D2S0T8, A0A0D2SA60, A0A0D2SQ70, A0A0D2T1L0, A0A0D2TKH9, A0A0D2UNF8, A0A0D2UR83
Mixed, incl. Domain of unknown function (DUF4408), and Peptidyl-threonine modification: A0A0D2NLB2, A0A0D2PX46, A0A0D2RZK3, A0A0D2T1L0, A0A0D2UNF8, A0A0D2UR83
Mixed, incl. Spindle and kinetochore-associated protein 3, and Regulation of proton transport: A0A0D2LRV8, A0A0D2NYR2, A0A0D2Q7N8, A0A0D2SA60, A0A0D2TKH9
Mostly uncharacterized, incl. Acylglycerol transport, and SOB-five-Like (SOFL) family: A0A0D2PI24, A0A0D2PUW2, A0A0D2PW85, A0A0D2Q7A4, A0A0D2QP96, A0A0D2QZV4, A0A0D2REG6, A0A0D2REZ0, A0A0D2RPM5, A0A0D2RUM6, A0A0D2SDX5, A0A0D2SL27, A0A0D2SMZ3, A0A0D2SXT0, A0A0D2SYU0, A0A0D2T2L4, A0A0D2TUI4, A0A0D2TVF1, A0A0D2UF61, A0A0D2UME2, A0A0D2V9G9, B456_N015100
Mixed, incl. SOB-five-Like (SOFL) family, and Acylglycerol transport: A0A0D2PI24, A0A0D2PW85, A0A0D2QP96, A0A0D2REZ0, A0A0D2RUM6, A0A0D2SDX5, A0A0D2SMZ3, A0A0D2T2L4, A0A0D2TVF1, A0A0D2UME2, A0A0D2V9G9
Mixed, incl. Acylglycerol transport, and SOB-five-Like (SOFL) family: A0A0D2PI24, A0A0D2RUM6, A0A0D2SDX5, A0A0D2SMZ3, A0A0D2T2L4, A0A0D2UME2
Mixed, incl. Acylglycerol transport, and Late embryogenesis abundant (LEA) group 1: A0A0D2PUW2, A0A0D2Q7A4, A0A0D2RPM5, A0A0D2SXT0, A0A0D2SYU0, A0A0D2TUI4, A0A0D2UF61, B456_N015100
